1,6-anhydro-N-acetylmuramate degradation in Salinimonas sediminis

Class: Amino-sugar metabolism. Proteins placed by automatic annotation (unreviewed entries).

Member: anhydro-N-acetylmuramic acid kinase (EC 2.7.1.170). Genes: anmK (D0Y50_15110, A0A346NPW2)
  1,6-anhydro-N-acetyl-beta-muramate + ATP + H2O = N-acetyl-D-muramate 6-phosphate + ADP + H(+) [RHEA:24952]
Member: N-acetylmuramic acid 6-phosphate etherase (EC 4.2.1.126). Genes: murQ (D0Y50_02140, A0A346NIB8)
  N-acetyl-D-muramate 6-phosphate + H2O = N-acetyl-D-glucosamine 6-phosphate + (R)-lactate [RHEA:26410]
